One subsystem of Path2Models BMID000000140786, a genome-scale metabolic model of Burkholderia phytofirmans (strain DSM 17436 / PsJN): 15 reactions and 30 genes.
The model assigns no subsystems; reactions are grouped by the KEGG pathway of their KEGG reaction, so a group may be only a fragment of its pathway. Arrows are two-way because the pipeline did not curate directions.

1. O3-acetyl-L-serine:hydrogen-sulfide 2-amino-2-carboxyethyltransferase, EC 2.5.1.47, 2.5.1.49, 2.5.1.65, 4.2.99.8
   acetate + L-cysteine zwitterion <=> O-acetyl-L-serine zwitterion + hydrogen sulfide  (intracellular)
   Genes: Bphyt_2993 or MetaCyc_GJEX_3031_MONOMER

2. acetyl-CoA:L-serine O-acetyltransferase, EC 2.3.1.30
   CoA + O-acetyl-L-serine zwitterion <=> acetyl-CoA(4-) + L-serine  (intracellular)
   Genes: Bphyt_2515 or Bphyt_4287 or Bphyt_6012 or MetaCyc_GJEX_2541_MONOMER or MetaCyc_GJEX_4350_MONOMER

3. O4-succinyl-L-homoserine:hydrogen sulfide S-(3-amino-3-carboxypropyl)transferase, EC 2.5.1.-, 2.5.1.48, 4.2.99.9
   O-succinyl-L-homoserinate(1-) + hydrogen sulfide <=> homocysteine zwitterion + succinate(2-)  (intracellular)
   Genes: Bphyt_6834

4. Taurine, 2-oxoglutarate:O2 oxidoreductase (sulfite-forming), EC 1.14.11.17
   CO(2) + ammonioacetaldehyde + succinate(2-) + HSO(3)(-) <=> 2-oxoglutarate + taurine + dioxygen  (intracellular)
   Genes: Bphyt_2101 or Bphyt_2209 or MetaCyc_GJEX_2121_MONOMER or MetaCyc_GJEX_2229_MONOMER

5. alkanesulfonate, reduced-FMN:oxygen oxidoreductase, EC 1.14.14.5
   2 H(+) + H2O + aldehyde + flavin mononucleotide + HSO(3)(-) <=> FMNH2 + dioxygen + an alkanesulfonate  (intracellular)
   Genes: MetaCyc_GJEX_1559_MONOMER or MetaCyc_GJEX_1760_MONOMER

6. hydrogen-sulfide:NADP+ oxidoreductase, EC 1.8.1.2, 1.8.2.2
   3 H2O + 3 NADP(+) + hydrogen sulfide <=> 3 H(+) + 3 NADPH + HSO(3)(-)  (intracellular)
   Genes: Bphyt_0970 or Bphyt_4515 or MetaCyc_GJEX_2005_MONOMER

7. adenosine 3',5'-bisphosphate,sulfite:oxidized-thioredoxin oxidoreductase (3'-phosphoadenosine-5'-phosphosulfate -forming), EC 1.8.4.8
   H(+) + thioredoxin disulfide + adenosine 3',5'-bisphosphate + HSO(3)(-) <=> thioredoxin + 3'-phosphoadenosine-5'-phosphosulfate  (intracellular)
   Genes: Bphyt_0972 or MetaCyc_GJEX_976_MONOMER

8. ATP:adenylylsulfate 3'-phosphotransferase, EC 2.7.1.25
   H(+) + 3'-phosphoadenosine-5'-phosphosulfate + ADP <=> adenosine 5'-phosphosulfate + ATP  (intracellular)
   Genes: Bphyt_1758 or MetaCyc_GJEX_1775_MONOMER

9. ATP:sulfate adenylyltransferase, EC 2.7.7.4
   H(+) + ATP + sulfate <=> diphosphate(3-) + adenosine 5'-phosphosulfate  (intracellular)
   Genes: Bphyt_0973 or Bphyt_0974 or MetaCyc_GJEX_977_MONOMER or MetaCyc_GJEX_978_MONOMER

10. 3'-Phospho-5'-adenylyl sulfate 3'-phosphohydrolase, EC 3.1.3.7
   H2O + 3'-phosphoadenosine-5'-phosphosulfate <=> adenosine 5'-phosphosulfate + phosphate  (intracellular)
   Genes: Bphyt_1758

11. ADP:sulfate adenylyltransferase, EC 2.7.7.5
   H(+) + sulfate + ADP <=> adenosine 5'-phosphosulfate + phosphate  (intracellular)
   Genes: Bphyt_0973 or Bphyt_0974

12. Adenylylsulfate sulfohydrolase, EC 3.6.2.1
   H2O + adenosine 5'-phosphosulfate <=> 2 H(+) + AMP + sulfate  (intracellular)
   Genes: Bphyt_0973 or Bphyt_0974

13. Hydrogen-sulfide:ferredoxin oxidoreductase, EC 1.8.7.1
   8 H(+) + 3 reduced ferredoxin + HSO(3)(-) <=> 3 oxidized ferredoxin + 3 H2O + hydrogen sulfide  (intracellular)
   Genes: Bphyt_0970 or Bphyt_4515 or MetaCyc_GJEX_4578_MONOMER

14. hydrogen-sulfide:acceptor oxidoreductase, EC 1.8.99.1
   3 H2O + hydrogen sulfide + an oxidized electron acceptor <=> 6 H(+) + AH2 + HSO(3)(-)  (intracellular)
   Genes: Bphyt_0970 or Bphyt_4515

15. thiosulfate:cyanide sulfurtranserase, EC 2.8.1.1
   H(+) + hydrogen cyanide + trioxidosulfanidosulfate(1-) <=> H(+) + isothiocyanic acid + HSO(3)(-)  (intracellular)
   Genes: MetaCyc_GJEX_537_MONOMER or MetaCyc_GJEX_963_MONOMER or MetaCyc_GJEX_1562_MONOMER or MetaCyc_GJEX_2643_MONOMER

Genes: Bphyt_0973, Bphyt_0974, MetaCyc_GJEX_977_MONOMER, MetaCyc_GJEX_978_MONOMER, Bphyt_1758, MetaCyc_GJEX_1775_MONOMER, Bphyt_6834, Bphyt_2993, MetaCyc_GJEX_3031_MONOMER, Bphyt_2515, Bphyt_4287, Bphyt_6012, MetaCyc_GJEX_2541_MONOMER, MetaCyc_GJEX_4350_MONOMER, Bphyt_2101, Bphyt_2209, MetaCyc_GJEX_2121_MONOMER, MetaCyc_GJEX_2229_MONOMER, Bphyt_0972, MetaCyc_GJEX_976_MONOMER, Bphyt_0970, Bphyt_4515, MetaCyc_GJEX_2005_MONOMER, MetaCyc_GJEX_4578_MONOMER, MetaCyc_GJEX_1559_MONOMER, MetaCyc_GJEX_1760_MONOMER, MetaCyc_GJEX_537_MONOMER, MetaCyc_GJEX_963_MONOMER, MetaCyc_GJEX_1562_MONOMER, MetaCyc_GJEX_2643_MONOMER

Subsystem: Sulfur metabolism